16bestgem Ascophyllum nodosum MALE: genome-scale metabolic model of Ascophyllum nodosum
A metabolic network built with AuReMe; subsystems are MetaCyc pathways.

The model has 2769 reactions, 3272 metabolites and 5798 genes. Metabolites by compartment: cytosol 3219, extracellular 53.

Subsystems (reactions, genes):
- Reactions with no subsystem: 1065, 4010
- palmitate biosynthesis II (type II fatty acid synthase): 31, 56
- PWY-8279: 28, 56
- tetradecanoate biosynthesis (mitochondria): 25, 44
- hydroxylated fatty acid biosynthesis (plants): 22, 25
- tRNA charging: 21, 111
- Ac/N-end rule pathway: 21, 23
- streptorubin B biosynthesis: 20, 42
- ultra-long-chain fatty acid biosynthesis: 20, 16
- mycolate biosynthesis: 18, 64
- protein N-glycosylation initial phase (eukaryotic): 16, 58
- very long chain fatty acid biosynthesis II: 16, 16
- heterolactic fermentation: 14, 77
- tRNA methylation (yeast): 14, 35
- Arg/N-end rule pathway (eukaryotic): 14, 21
- 2-methyl-branched fatty acid beta-oxidation: 14, 27
- gluconeogenesis I: 12, 65
- Calvin-Benson-Bassham cycle: 12, 51
- gluconeogenesis III: 12, 68
- octanoyl-[acyl-carrier protein] biosynthesis (mitochondria, yeast): 12, 42
- purine nucleobases degradation II (anaerobic): 12, 25
- Bifidobacterium shunt: 11, 60
- formaldehyde assimilation III (dihydroxyacetone cycle): 11, 50
- plasmalogen biosynthesis I (aerobic): 11, 23
- glycolysis I (from glucose 6-phosphate): 11, 68
- glycolysis III (from glucose): 11, 68
- phytosterol biosynthesis (plants): 10, 10
- Rubisco shunt: 10, 40
- glycolysis II (from fructose 6-phosphate): 10, 64
- C4 photosynthetic carbon assimilation cycle, PEPCK type: 10, 54
- mixed acid fermentation: 10, 40
- superpathway of pyrimidine deoxyribonucleotides de novo biosynthesis (E. coli): 10, 52
- methylaspartate cycle: 10, 44
- docosahexaenoate biosynthesis III (6-desaturase, mammals): 10, 34
- (4Z,7Z,10Z,13Z,16Z)-docosapentaenoate biosynthesis (6-desaturase): 10, 19
- C4 photosynthetic carbon assimilation cycle, NAD-ME type: 9, 56
- 24-epi-campesterol, fucosterol, and clionasterol biosynthesis (diatoms): 9, 10
- folate transformations I: 9, 21
- methylerythritol phosphate pathway II: 9, 18
- methylerythritol phosphate pathway I: 9, 18
- glycolysis IV (plant cytosol): 9, 51
- gluconeogenesis II (Methanobacterium thermoautotrophicum): 9, 74
- pyridoxal 5'-phosphate salvage II (plants): 9, 12
- folate transformations II: 9, 29
- L-arginine biosynthesis II (acetyl cycle): 9, 36
- flavin biosynthesis I (bacteria and plants): 9, 15
- flavin biosynthesis III (fungi): 9, 15
- palmitoleate biosynthesis I (from (5Z)-dodec-5-enoate): 9, 20
- inositol diphosphates biosynthesis: 8, 7
- TCA cycle III (animals): 8, 24
- N10-formyl-tetrahydrofolate biosynthesis: 8, 29
- L-arginine biosynthesis III (via N-acetyl-L-citrulline): 8, 35
- pyrimidine deoxyribonucleotides de novo biosynthesis I: 8, 52
- phytate degradation II: 8, 4
- isoprene biosynthesis II (engineered): 7, 34
- mevalonate pathway I: 7, 34
- anaerobic energy metabolism (invertebrates, mitochondrial): 7, 42
- C20 prostanoid biosynthesis: 7, 34
- formaldehyde assimilation II (assimilatory RuMP Cycle): 7, 28
- TCA cycle I (prokaryotic): 7, 23
- TCA cycle II (plants and fungi): 7, 24
- glycolysis V (Pyrococcus): 7, 39
- superpathway of glucose and xylose degradation: 7, 45
- formaldehyde assimilation I (serine pathway): 7, 29
- Entner-Doudoroff pathway I: 7, 42
- 3-hydroxypropanoate/4-hydroxybutanate cycle: 7, 81
- adenosine nucleotides degradation I: 7, 26
- L-citrulline biosynthesis: 7, 13
- L-lysine biosynthesis VI: 7, 14
- L-lysine biosynthesis I: 7, 16
- reductive TCA cycle I: 7, 19
- L-histidine biosynthesis: 7, 7
- pyrimidine deoxyribonucleotides biosynthesis from CTP: 7, 40
- pyrimidine deoxyribonucleotides de novo biosynthesis III: 7, 44
- flavin biosynthesis II (archaea): 7, 14
- (S)-lactate fermentation to propanoate, acetate and hydrogen: 7, 29
- photorespiration: 7, 33
- pheomelanin biosynthesis: 7, 3
- thiamine salvage IV (yeast): 7, 12
- protein ubiquitination: 7, 357
- mevalonate pathway IV (archaea): 6, 32
- mevalonate pathway II (archaea): 6, 32
- L-valine degradation I: 6, 35
- pentose phosphate pathway (non-oxidative branch) II: 6, 24
- glutathione-mediated detoxification I: 6, 75
- ABH and Lewis epitopes biosynthesis from type 1 precursor disaccharide: 6, 2
- 2-carboxy-1,4-naphthoquinol biosynthesis: 6, 7
- L-leucine degradation I: 6, 30
- TCA cycle VIII (Chlamydia): 6, 26
- glycerol degradation to butanol: 6, 36
- 3-phosphoinositide degradation: 6, 34
- anaerobic energy metabolism (invertebrates, cytosol): 6, 23
- L-isoleucine biosynthesis I (from threonine): 6, 18
- fatty acid beta-oxidation I: 6, 35
- L-Ndelta-acetylornithine biosynthesis: 6, 10
- L-lysine biosynthesis II: 6, 13
- L-lysine biosynthesis III: 6, 12
- UMP biosynthesis I: 6, 22
- heme degradation I: 6, 27
- L-glutamine biosynthesis III: 6, 14
- TCA cycle V (2-oxoglutarate synthase): 6, 18
- TCA cycle IV (2-oxoglutarate decarboxylase): 6, 18
- diacylglycerol and triacylglycerol biosynthesis: 6, 66
- ethylene biosynthesis III (microbes): 6, 25
- stachyose degradation: 6, 34
- tetrapyrrole biosynthesis I (from glutamate): 6, 22
- NAD de novo biosynthesis I (from aspartate): 6, 10
- NAD de novo biosynthesis IV (anaerobic): 6, 10
- pyridoxal 5'-phosphate salvage I: 6, 9
- 3,8-divinyl-chlorophyllide a biosynthesis III (aerobic, light independent): 6, 27
- 3,8-divinyl-chlorophyllide a biosynthesis I (aerobic, light-dependent): 6, 26
- serotonin degradation: 6, 49
- molybdopterin biosynthesis: 6, 19
- 8-oxo-(d)GTP detoxification II: 6, 7
- 3-phosphoinositide biosynthesis: 5, 48
- L-isoleucine degradation I: 5, 20
- mevalonate pathway III (archaea): 5, 29
- phosphatidate biosynthesis (yeast): 5, 39
- 1,3-propanediol biosynthesis (engineered): 5, 31
- procollagen hydroxylation and glycosylation: 5, 20
- cholesterol biosynthesis (plants, early side-chain reductase): 5, 8
- pentose phosphate pathway (non-oxidative branch): 5, 13
- choline biosynthesis I: 5, 8
- phosphatidylcholine biosynthesis II: 5, 9
- arsenic detoxification (mammals): 5, 0
- cis-vaccenate biosynthesis: 5, 20
- heparan sulfate biosynthesis: 5, 11
- chorismate biosynthesis from 3-dehydroquinate: 5, 7
- 1D-myo-inositol hexakisphosphate biosynthesis II (mammalian): 5, 16
- 1D-myo-inositol hexakisphosphate biosynthesis I (from Ins(1,4,5)P3): 5, 3
- 1D-myo-inositol hexakisphosphate biosynthesis V (from Ins(1,3,4)P3): 5, 7
- ethylene biosynthesis V (engineered): 5, 19
- 1-butanol autotrophic biosynthesis (engineered): 5, 34
- Entner-Doudoroff pathway III (semi-phosphorylative): 5, 24
- sphingolipid biosynthesis (plants): 5, 13
- fatty acid elongation -- saturated: 5, 23
- phenylpropanoid biosynthesis: 5, 6
- vitamin E biosynthesis (tocopherols): 5, 7
- 5-oxo-L-proline metabolism: 5, 10
- reductive glycine pathway of autotrophic CO2 fixation: 5, 16
- L-ornithine biosynthesis I: 5, 14
- fatty acid beta-oxidation VI (peroxisome): 5, 33
- fatty acid beta-oxidation II (peroxisome): 5, 33
- inosine-5'-phosphate biosynthesis II: 5, 9
- 5-aminoimidazole ribonucleotide biosynthesis I: 5, 9
- mitochondrial NADPH production (yeast): 5, 80
- L-tryptophan biosynthesis: 5, 11
- urea cycle: 5, 17
- indole-3-acetate biosynthesis II: 5, 26
- UMP biosynthesis III: 5, 21
- UMP biosynthesis II: 5, 21
- 3-hydroxypropanoate cycle: 5, 63
- type I lipoteichoic acid biosynthesis (S. aureus): 5, 35
- pyrimidine deoxyribonucleotides de novo biosynthesis IV: 5, 30
- partial TCA cycle (obligate autotrophs): 5, 13
- UTP and CTP dephosphorylation I: 5, 24
- L-methionine biosynthesis II (plants): 5, 11
- dTDP-L-rhamnose biosynthesis: 5, 11
- sucrose biosynthesis I (from photosynthesis): 5, 39
- folate polyglutamylation: 5, 25
- sucrose degradation II (sucrose synthase): 5, 27
- incomplete reductive TCA cycle: 5, 17
- ppGpp biosynthesis: 5, 22
- sucrose biosynthesis II: 5, 28
- UDP-N-acetyl-D-glucosamine biosynthesis II: 5, 28
- starch biosynthesis: 5, 10
- glutathione-mediated detoxification II: 5, 79
- 3,8-divinyl-chlorophyllide a biosynthesis II (anaerobic): 5, 20
- hydrogen sulfide biosynthesis II (mammalian): 5, 9
- C4 photosynthetic carbon assimilation cycle, NADP-ME type: 5, 43
- 4-amino-2-methyl-5-diphosphomethylpyrimidine biosynthesis II: 5, 12
- spermine and spermidine degradation II: 5, 1
- cholesterol biosynthesis (diatoms): 5, 8
- cholesterol biosynthesis (algae, late side-chain reductase): 5, 8
- spermine and spermidine degradation I: 5, 6
- starch degradation II: 5, 7
- docosahexaenoate biosynthesis I (lower eukaryotes): 5, 18
- ceramide and sphingolipid recycling and degradation (yeast): 5, 14
- stearate biosynthesis IV: 5, 27
- stearate biosynthesis II (bacteria and plants): 5, 27
- aliphatic glucosinolate biosynthesis, side chain elongation cycle: 5, 0
- anandamide biosynthesis I: 5, 25
- palmitoyl ethanolamide biosynthesis: 5, 45
- ubiquinol-10 biosynthesis (eukaryotic): 5, 20
- D-myo-inositol (1,4,5)-trisphosphate biosynthesis: 4, 34
- L-tryptophan degradation X (mammalian, via tryptamine): 4, 99
- chitin degradation to ethanol: 4, 12
- vitamin K-epoxide cycle: 4, 4
- aerobic respiration II (cytochrome c) (yeast): 4, 114
- aerobic respiration I (cytochrome c): 4, 139
- cholesterol biosynthesis II (via 24,25-dihydrolanosterol): 4, 7
- photosynthesis light reactions: 4, 32
- ascorbate recycling (cytosolic): 4, 7
- phosphopantothenate biosynthesis I: 4, 11
- ubiquinol-8 biosynthesis (prokaryotic): 4, 4
- (S)-reticuline biosynthesis I: 4, 21
- glycine betaine degradation I: 4, 8
- ubiquinol-9 biosynthesis (eukaryotic): 4, 19
- complex N-linked glycan biosynthesis (vertebrates): 4, 14
- gala-series glycosphingolipids biosynthesis: 4, 17
- 1D-myo-inositol hexakisphosphate biosynthesis IV (Dictyostelium): 4, 9
- L-selenocysteine biosynthesis II (archaea and eukaryotes): 4, 10
- photosynthetic 3-hydroxybutanoate biosynthesis (engineered): 4, 25
- sphingolipid biosynthesis (yeast): 4, 6
- PWY66-429: 4, 21
- tRNA processing: 4, 11
- phospholipases: 4, 20
- phosphatidate metabolism, as a signaling molecule: 4, 20
- flavonoid di-C-glucosylation: 4, 10
- NADH repair: 4, 6
- S-methyl-5-thio-alpha-D-ribose 1-phosphate degradation I: 4, 13
- formaldehyde oxidation I: 4, 12
- L-valine biosynthesis: 4, 15
- L-isoleucine biosynthesis III: 4, 15
- L-isoleucine biosynthesis II: 4, 13
- L-glutamate degradation V (via hydroxyglutarate): 4, 25
- adenosine nucleotides degradation II: 4, 25
- inosine-5'-phosphate biosynthesis I: 4, 9
- 5-aminoimidazole ribonucleotide biosynthesis II: 4, 9
- superpathway of 5-aminoimidazole ribonucleotide biosynthesis: 4, 9
- D-galactose degradation I (Leloir pathway): 4, 28
- glycogen degradation I: 4, 18
- L-arginine degradation VI (arginase 2 pathway): 4, 9
- L-arginine biosynthesis I (via L-ornithine): 4, 24
- L-arginine biosynthesis IV (archaebacteria): 4, 24
- biotin-carboxyl carrier protein assembly: 4, 29
- L-phenylalanine biosynthesis II: 4, 5
- reactive oxygen species degradation: 4, 61
- L-tyrosine biosynthesis II: 4, 3
- TCA cycle VI (Helicobacter): 4, 11
- glyoxylate cycle: 4, 12
- TCA cycle VII (acetate-producers): 4, 11
- L-methionine biosynthesis I: 4, 10
- homocysteine and cysteine interconversion: 4, 10
- pyrimidine deoxyribonucleotide phosphorylation: 4, 25
- coenzyme A biosynthesis II (eukaryotic): 4, 11
- coenzyme A biosynthesis I (prokaryotic): 4, 11
- diphthamide biosynthesis II (eukaryotes): 4, 12
- pyrimidine deoxyribonucleotides de novo biosynthesis II: 4, 46
- reductive TCA cycle II: 4, 15
- pyruvate fermentation to propanoate I: 4, 23
- superpathway of glyoxylate cycle and fatty acid degradation: 4, 14
- L-ascorbate biosynthesis I (L-galactose pathway): 4, 12
- guanosine ribonucleotides de novo biosynthesis: 4, 24
- NAD/NADP-NADH/NADPH cytosolic interconversion (yeast): 4, 13
- UDP-N-acetyl-D-galactosamine biosynthesis II: 4, 23
- L-ornithine biosynthesis II: 4, 7
- L-proline biosynthesis I: 4, 4
- 6-hydroxymethyl-dihydropterin diphosphate biosynthesis I: 4, 3
- toxoflavin biosynthesis: 4, 8
- guanosine nucleotides degradation II: 4, 24
- L-tryptophan degradation XI (mammalian, via kynurenine): 4, 9
- NAD(P)/NADPH interconversion: 4, 95
- NAD salvage pathway V (PNC V cycle): 4, 8
- NAD biosynthesis from 2-amino-3-carboxymuconate semialdehyde: 4, 8
- pyridine nucleotide cycling (plants): 4, 17
- NAD salvage pathway I (PNC VI cycle): 4, 7
- thiamine formation from pyrithiamine and oxythiamine (yeast): 4, 4
- PWY-8187: 4, 7
- L-phenylalanine degradation IV (mammalian, via side chain): 4, 38
- glycogen biosynthesis III (from alpha-maltose 1-phosphate): 4, 20
- heme b biosynthesis I (aerobic): 4, 17
- methylsalicylate degradation: 4, 8
- noradrenaline and adrenaline degradation: 4, 3
- dicranin biosynthesis: 4, 3
- very long chain fatty acid biosynthesis I: 4, 17
- seleno-amino acid biosynthesis (plants): 4, 13
- icosapentaenoate biosynthesis V (8-desaturase, lower eukaryotes): 4, 14
- juniperonate biosynthesis: 4, 14
- icosapentaenoate biosynthesis III (8-desaturase, mammals): 4, 14
- lipoate biosynthesis and incorporation (yeast): 4, 28
- NADPH repair (eukaryotes): 4, 6
- (9Z)-tricosene biosynthesis: 4, 13
- phospholipid remodeling (phosphatidylethanolamine, yeast): 4, 42
- vitamin E biosynthesis (tocotrienols): 4, 3
- monoacylglycerol metabolism (yeast): 4, 32
- sterol:steryl ester interconversion (yeast): 4, 3
- arachidonate biosynthesis IV (8-detaturase, lower eukaryotes): 4, 16
- sciadonate biosynthesis: 4, 16
- arachidonate biosynthesis V (8-detaturase, mammals): 4, 16
- gondoate biosynthesis (anaerobic): 4, 23
- plasmalogen degradation: 4, 2
- pentachlorophenol degradation: 4, 29
- anandamide biosynthesis II: 4, 15
- 2-arachidonoylglycerol biosynthesis: 4, 15
- phytate degradation I: 4, 10
- stearate biosynthesis I (animals and fungi): 4, 24
- phytol degradation: 4, 49
- propanoate fermentation to 2-methylbutanoate: 3, 11
- glutathione-peroxide redox reactions: 3, 32
- cholesterol biosynthesis I: 3, 6
- NADPH to cytochrome c oxidase via plastocyanin: 3, 41
- 2-oxoisovalerate decarboxylation to isobutanoyl-CoA: 3, 12
- phycoerythrobilin biosynthesis I: 3, 4
- phycourobilin biosynthesis: 3, 4
- pentose phosphate pathway (partial): 3, 8
- L-lysine biosynthesis IV: 3, 4
- L-leucine biosynthesis: 3, 8
- ubiquinol-8 biosynthesis (eukaryotic): 3, 4
- phosphatidylcholine biosynthesis III: 3, 4
- phosphatidylcholine biosynthesis IV: 3, 4
- phosphatidylcholine biosynthesis V: 3, 3
- L-methionine salvage from L-homocysteine: 3, 9
- glycine betaine degradation II (mammalian): 3, 6
- ubiquinol-9 biosynthesis (prokaryotic): 3, 18
- fatty acid biosynthesis initiation I: 3, 19
- phosphatidylcholine acyl editing: 3, 33
- complex N-linked glycan biosynthesis (plants): 3, 3
- biosynthesis of Lewis epitopes (H. pylori): 3, 2
- trans-lycopene biosynthesis II (oxygenic phototrophs and green sulfur bacteria): 3, 11
- L-phenylalanine degradation III: 3, 16
- D-myo-inositol (1,3,4)-trisphosphate biosynthesis: 3, 15
- D-myo-inositol (3,4,5,6)-tetrakisphosphate biosynthesis: 3, 5
- D-myo-inositol (1,4,5,6)-tetrakisphosphate biosynthesis: 3, 5
- 1D-myo-inositol hexakisphosphate biosynthesis III (Spirodela polyrrhiza): 3, 6
- phosphatidylethanolamine biosynthesis II: 3, 5
- type IV lipoteichoic acid biosynthesis (S. pneumoniae): 3, 8
- phosphatidylcholine biosynthesis I: 3, 8
- choline biosynthesis III: 3, 6
- UDP-alpha-D-glucuronate biosynthesis (from myo-inositol): 3, 6
- superpathway of phospholipid biosynthesis II (plants): 3, 6
- 2-oxoglutarate decarboxylation to succinyl-CoA: 3, 16
- Entner-Doudoroff pathway II (non-phosphorylative): 3, 13
- ceramide de novo biosynthesis: 3, 10
- D-myo-inositol (1,4,5)-trisphosphate degradation: 3, 19
- chitin degradation I (archaea): 3, 12
- beta-(1,4)-mannan degradation: 3, 8
- L-asparagine degradation III (mammalian): 3, 10
- urate conversion to allantoin I: 3, 4
- flavonoid biosynthesis: 3, 10
- naringenin biosynthesis (engineered): 3, 10
- plastoquinol-9 biosynthesis I: 3, 7
- drosopterin and aurodrosopterin biosynthesis: 3, 5
- purine nucleobases degradation I (anaerobic): 3, 8
- L-histidine degradation III: 3, 5
- gamma-glutamyl cycle: 3, 7
- pentose phosphate pathway (oxidative branch) I: 3, 15
- ethanol degradation II: 3, 30
- ethanol degradation IV: 3, 38
- pyruvate fermentation to isobutanol (engineered): 3, 9
- L-isoleucine biosynthesis IV: 3, 11
- ketogenesis: 3, 20
- oleate beta-oxidation: 3, 19
- fatty acid beta-oxidation (peroxisome, yeast): 3, 17
- S-adenosyl-L-methionine cycle II: 3, 6
- S-adenosyl-L-methionine salvage I: 3, 4
- L-cysteine biosynthesis VI (reverse transsulfuration): 3, 8
- glyphosate degradation III: 3, 13
- (aminomethyl)phosphonate degradation: 3, 13
- adenosine ribonucleotides de novo biosynthesis: 3, 34
- PWY1ZNC-1: 3, 8
- adenosine deoxyribonucleotides de novo biosynthesis II: 3, 21
- putrescine biosynthesis II: 3, 3
- L-arginine degradation IV (arginine decarboxylase/agmatine deiminase pathway): 3, 3
- inosine-5'-phosphate biosynthesis III: 3, 9
- L-alanine degradation II (to D-lactate): 3, 12
- superpathway of fermentation (Chlamydomonas reinhardtii): 3, 17
- L-arginine degradation I (arginase pathway): 3, 9
- nitric oxide biosynthesis II (mammals): 3, 7
- dipicolinate biosynthesis: 3, 9
- ectoine biosynthesis: 3, 6
- L-homoserine biosynthesis: 3, 6
- glyoxylate assimilation: 3, 53
- cardiolipin biosynthesis I: 3, 5
- CDP-diacylglycerol biosynthesis I: 3, 42
- chitin biosynthesis: 3, 14
- chondroitin sulfate biosynthesis: 3, 11
- L-phenylalanine biosynthesis I: 3, 9
- L-tyrosine biosynthesis I: 3, 8
- L-tyrosine biosynthesis III: 3, 3
- UTP and CTP de novo biosynthesis: 3, 28
- UTP and CTP dephosphorylation II: 3, 6
- taurine biosynthesis II: 3, 4
- taurine biosynthesis I: 3, 2
- pyrimidine ribonucleosides salvage I: 3, 17
- nucleoside and nucleotide degradation (archaea): 3, 21
- Fe(II) oxidation: 3, 134
- PWY-5386-1: 3, 14
- guanosine deoxyribonucleotides de novo biosynthesis II: 3, 21
- dTMP de novo biosynthesis (mitochondrial): 3, 15
- tetrahydrofolate biosynthesis: 3, 17
- diphthamide biosynthesis I (archaea): 3, 8
- dTDP-L-daunosamine biosynthesis: 3, 6
- dTDP-4-O-demethyl-beta-L-noviose biosynthesis: 3, 6
- dTDP-N-acetylthomosamine biosynthesis: 3, 7
- pyridoxal 5'-phosphate biosynthesis I: 3, 10
- thiazole component of thiamine diphosphate biosynthesis I: 3, 16
- methyl ketone biosynthesis (engineered): 3, 25
- stellatic acid biosynthesis: 3, 31
- formate assimilation into 5,10-methylenetetrahydrofolate: 3, 6
- reductive acetyl coenzyme A pathway I (homoacetogenic bacteria): 3, 6
- bisabolene biosynthesis (engineered): 3, 36
- all-trans-farnesol biosynthesis: 3, 36
- mannitol cycle: 3, 8
- sucrose degradation III (sucrose invertase): 3, 15
- sucrose degradation IV (sucrose phosphorylase): 3, 14
- D-sorbitol degradation I: 3, 8
- GABA shunt: 3, 5
- nicotine degradation I (pyridine pathway): 3, 8
- PWY-8346: 3, 6
- D-galactose detoxification: 3, 31
- glycine cleavage: 3, 15
- glycine biosynthesis II: 3, 15
- glucose and glucose-1-phosphate degradation: 3, 17
- glycogen degradation II: 3, 14
- L-ascorbate biosynthesis IV (animals, D-glucuronate pathway): 3, 7
- D-glucuronate degradation I: 3, 6
- PWY-8142: 3, 8
- glycogen biosynthesis I (from ADP-D-Glucose): 3, 7
- glycogen biosynthesis II (from UDP-D-Glucose): 3, 5
- glycine betaine degradation III: 3, 7
- 6-hydroxymethyl-dihydropterin diphosphate biosynthesis IV (Plasmodium): 3, 3
- 6-hydroxymethyl-dihydropterin diphosphate biosynthesis III (Chlamydia): 3, 7
- guanosine nucleotides degradation III: 3, 21
- heme b biosynthesis II (oxygen-independent): 3, 10
- inosine 5'-phosphate degradation: 3, 22
- nicotine biosynthesis: 3, 4
- superpathway of nicotine biosynthesis: 3, 4
- UDP-N-acetyl-D-glucosamine biosynthesis I: 3, 18
- UDP-N-acetyl-D-galactosamine biosynthesis III: 3, 16
- leukotriene biosynthesis: 3, 4
- GDP-mannose biosynthesis: 3, 10
- formaldehyde oxidation VII (THF pathway): 3, 6
- L-dopa and L-dopachrome biosynthesis: 3, 3
- NAD salvage pathway II (PNC IV cycle): 3, 6
- aerobic respiration III (alternative oxidase pathway): 3, 89
- tetrapyrrole biosynthesis II (from glycine): 3, 7
- L-proline biosynthesis III: 3, 4
- coenzyme A biosynthesis III (archaea): 3, 10
- L-serine biosynthesis I: 3, 5
- cardiolipin biosynthesis III: 3, 4
- cardiolipin biosynthesis II: 3, 4
- phenylethanol biosynthesis: 3, 36
- succinate to cytochrome c oxidase via plastocyanin: 3, 43
- heme b biosynthesis V (aerobic): 3, 12
- methylhalides biosynthesis (plants): 3, 1
- 8-oxo-(d)GTP detoxification I: 3, 5
- caffeine degradation III (bacteria, via demethylation): 3, 6
- dermatan sulfate biosynthesis: 3, 1
- xyloglucan degradation II (exoglucanase): 3, 8
- L-ascorbate degradation III: 3, 3
- thiamine diphosphate biosynthesis III (Staphylococcus): 3, 9
- NADH repair (prokaryotes): 3, 5
- NADPH repair (prokaryotes): 3, 5
- docosahexaenoate biosynthesis IV (4-desaturase, mammals): 3, 8
- ergosterol biosynthesis II: 3, 5
- L-proline degradation I: 3, 3
- ubiquinol-6 biosynthesis from 4-aminobenzoate (yeast): 3, 4
- 7-(3-amino-3-carboxypropyl)-wyosine biosynthesis: 3, 4
- phospholipid remodeling (phosphatidylcholine, yeast): 3, 31
- hypoglycin biosynthesis: 3, 4
- triacylglycerol degradation: 3, 41
- (4Z,7Z,10Z,13Z,16Z)-docosa-4,7,10,13,16-pentaenoate biosynthesis II (4-desaturase): 3, 6
- sulfide oxidation IV (metazoa): 3, 7
- phospholipid desaturation: 3, 2
- heme b biosynthesis IV (Gram-positive bacteria): 3, 13
- protein S-nitrosylation and denitrosylation: 3, 2
- arsenic detoxification (yeast): 3, 3
- arsenate detoxification I: 3, 6
- succinate to chytochrome c oxidase via cytochrome c6: 3, 39
- 5'-deoxyadenosine degradation II: 3, 3
- formaldehyde oxidation II (glutathione-dependent): 3, 4
- guanosine nucleotides degradation I: 3, 21
- 9-lipoxygenase and 9-allene oxide synthase pathway: 3, 9
- sucrose degradation V (sucrose alpha-glucosidase): 3, 16
- ubiquinol-6 biosynthesis from 4-hydroxybenzoate (eukaryotic): 3, 4
- ubiquinol-7 biosynthesis (eukaryotic): 3, 4
- ubiquinol-7 biosynthesis (prokaryotic): 3, 4
- ubiquinol-10 biosynthesis (prokaryotic): 3, 18
- sphingosine and sphingosine-1-phosphate metabolism: 3, 14
- pyruvate decarboxylation to acetyl CoA: 3, 22
- L-tyrosine degradation III: 3, 14
- dopamine degradation: 3, 14
- thiamine diphosphate biosynthesis IV (eukaryotes): 3, 9
- 2'-deoxymugineic acid phytosiderophore biosynthesis: 2, 2
- glycerol-3-phosphate shuttle: 2, 8
- Spodoptera littoralis pheromone biosynthesis: 2, 3
- even iso-branched-chain fatty acid biosynthesis: 2, 9
- L-carnitine biosynthesis: 2, 7
- phytochromobilin biosynthesis: 2, 2
- butanol and isobutanol biosynthesis (engineered): 2, 4
- ascorbate glutathione cycle: 2, 5
- L-lysine degradation II (L-pipecolate pathway): 2, 3
- L-lysine biosynthesis V: 2, 3
- L-lysine degradation XI (mammalian): 2, 3
- L-lysine degradation V: 2, 4
- phosphopantothenate biosynthesis III (archaebacteria): 2, 7
- 3-methylbutanol biosynthesis (engineered): 2, 2
- 2-amino-3-carboxymuconate semialdehyde degradation to glutaryl-CoA: 2, 4
- 2-methylcitrate cycle I: 2, 2
- 2-methylcitrate cycle II: 2, 2
- alkylnitronates degradation: 2, 5
- cobalamin salvage (eukaryotic): 2, 3
- wax esters biosynthesis II: 2, 23
- protein O-mannosylation III (mammals, core M3): 2, 3
- protein O-mannosylation I (yeast): 2, 3
- protein O-mannosylation II (mammals, core M1 and core M2): 2, 3
- mucin core 1 and core 2 O-glycosylation: 2, 7
- stachyose biosynthesis: 2, 3
- lychnose and isolychnose biosynthesis: 2, 3
- stellariose and mediose biosynthesis: 2, 3
- glycosaminoglycan-protein linkage region biosynthesis: 2, 15
- galactolipid biosynthesis I: 2, 6
- plastoquinol-9 biosynthesis II: 2, 4
- tRNA splicing I: 2, 14
- cell-surface glycoconjugate-linked phosphocholine biosynthesis: 2, 4
- GDP-L-fucose biosynthesis II (from L-fucose): 2, 1
- poly(ribitol phosphate) wall teichoic acid biosynthesis II (S. aureus): 2, 7
- poly(ribitol phosphate) wall teichoic acid biosynthesis I (B. subtilis): 2, 7
- L-selenocysteine biosynthesis I (bacteria): 2, 8
- anteiso-branched-chain fatty acid biosynthesis: 2, 9
- odd iso-branched-chain fatty acid biosynthesis: 2, 9
- 3-dehydroquinate biosynthesis I: 2, 10
- ethylmalonyl-CoA pathway: 2, 14
- acetyl-CoA fermentation to butanoate: 2, 14
- superpathway of fatty acid biosynthesis initiation (E. coli): 2, 13
- fructose 2,6-bisphosphate biosynthesis: 2, 7
- D-myo-inositol-5-phosphate metabolism: 2, 19
- protein N-glycosylation processing phase (plants and animals): 2, 5
- (1,4)-beta-D-xylan degradation: 2, 102
- urate conversion to allantoin III: 2, 2
- urate conversion to allantoin II: 2, 2
- rosmarinic acid biosynthesis I: 2, 8
- coumarins biosynthesis (engineered): 2, 1
- xanthohumol biosynthesis: 2, 3
- L-tyrosine degradation I: 2, 11
- erythro-tetrahydrobiopterin biosynthesis I: 2, 2
- threo-tetrahydrobiopterin biosynthesis: 2, 2
- ethylene biosynthesis I (plants): 2, 2
- S-methyl-5'-thioadenosine degradation I: 2, 2
- hopanoid biosynthesis (bacteria): 2, 1
- diploterol and cycloartenol biosynthesis: 2, 1
- superpathway of glycolysis and the Entner-Doudoroff pathway: 2, 6
- ethanol degradation III: 2, 21
- 2-deoxy-D-ribose degradation II: 2, 11
- pyruvate fermentation to (S)-acetoin: 2, 4
- pyruvate fermentation to (R)-acetoin I: 2, 4
- pyruvate fermentation to butanoate: 2, 18
- 2-methylpropene degradation: 2, 18
- (R)- and (S)-3-hydroxybutanoate biosynthesis (engineered): 2, 18
- L-lysine fermentation to acetate and butanoate: 2, 13
- pyruvate fermentation to butanol I: 2, 18
- crotonate fermentation (to acetate and cyclohexane carboxylate): 2, 18
- methyl tert-butyl ether degradation: 2, 18
- pyruvate fermentation to butanol II (engineered): 2, 18
- glutaryl-CoA degradation: 2, 18
- pyruvate fermentation to hexanol (engineered): 2, 18
- L-cysteine biosynthesis I: 2, 5
- mycobactin biosynthesis: 2, 2
- purine ribonucleosides degradation: 2, 8
- adenine and adenosine salvage III: 2, 8
- L-methionine degradation I (to L-homocysteine): 2, 4
- adenine salvage: 2, 3
- sulfate activation for sulfonation: 2, 7
- adenosine deoxyribonucleotides de novo biosynthesis: 2, 21
- PWY-8188: 2, 9
- acetylene degradation: 2, 12
- ethanolamine utilization: 2, 12
- trehalose degradation VI (periplasmic): 2, 7
- flavonoid biosynthesis (in equisetum): 2, 9
- spermidine biosynthesis III: 2, 5
- L-arginine degradation VII (arginase 3 pathway): 2, 6
- putrescine biosynthesis III: 2, 12
- L-tryptophan degradation VI (via tryptamine): 2, 19
- psilocybin biosynthesis: 2, 12
- L-aspartate degradation II: 2, 11
- platensimycin biosynthesis: 2, 5
- grixazone biosynthesis: 2, 5
- spermidine biosynthesis II: 2, 5
- 3-dehydroquinate biosynthesis II (archaea): 2, 5
- L-methionine biosynthesis IV: 2, 5
- norspermidine biosynthesis: 2, 5
- cremeomycin biosynthesis: 2, 5
- uracil degradation I (reductive): 2, 2
- L-isoleucine biosynthesis V: 2, 11
- superoxide radicals degradation: 2, 31
- CMP phosphorylation: 2, 24
- creatinine degradation I: 2, 2
- L-cysteine biosynthesis III (from L-homocysteine): 2, 6
- pyrimidine deoxyribonucleosides salvage: 2, 12
- pyrimidine deoxyribonucleosides degradation: 2, 5
- pyrimidine ribonucleosides degradation: 2, 5
- methylglyoxal degradation VI: 2, 6
- ribitol degradation: 2, 3
- xylitol degradation: 2, 6
- purine deoxyribonucleosides salvage: 2, 15
- biotin biosynthesis from 8-amino-7-oxononanoate I: 2, 5
- guanosine deoxyribonucleotides de novo biosynthesis I: 2, 21
- dolichol and dolichyl phosphate biosynthesis: 2, 2
- dTDP-L-olivose biosynthesis: 2, 6
- dTDP-D-beta-fucofuranose biosynthesis: 2, 6
- dTDP-D-ravidosamine and dTDP-4-acetyl-D-ravidosamine biosynthesis: 2, 6
- dTDP-3-acetamido-3,6-dideoxy-alpha-D-glucose biosynthesis: 2, 6
- dTDP-3-acetamido-alpha-D-fucose biosynthesis: 2, 6
- dTDP-D-desosamine biosynthesis: 2, 6
- dTDP-D-olivose, dTDP-D-oliose and dTDP-D-mycarose biosynthesis: 2, 6
- dTDP-L-megosamine biosynthesis: 2, 6
- dTDP-6-deoxy-alpha-D-allose biosynthesis: 2, 6
- dTDP-D-forosamine biosynthesis: 2, 6
- dTDP-alpha-D-mycaminose biosynthesis: 2, 6
- dTDP-beta-L-digitoxose biosynthesis: 2, 6
- dTDP-L-mycarose biosynthesis: 2, 6
- dTDP-beta-L-4-epi-vancosamine biosynthesis: 2, 6
- dTDP-N-acetylviosamine biosynthesis: 2, 6
- thiazole component of thiamine diphosphate biosynthesis II: 2, 3
- enterobactin biosynthesis: 2, 2
- polyphosphate metabolism: 2, 3
- flavin biosynthesis IV (mammalian): 2, 5
- methyl phomopsenoate biosynthesis: 2, 9
- nitrate reduction II (assimilatory): 2, 5
- iron reduction and absorption: 2, 15
- trans, trans-farnesyl diphosphate biosynthesis: 2, 31
- 4-aminobutanoate degradation II: 2, 3
- 4-aminobutanoate degradation I: 2, 2
- 4-aminobutanoate degradation III: 2, 3
- 4-aminobutanoate degradation V: 2, 4
- L-ascorbate biosynthesis VII (plants, D-galacturonate pathway): 2, 5
- lacto-series glycosphingolipids biosynthesis: 2, 2
- pectin degradation II: 2, 1
- tetrahydrofolate salvage from 5,10-methenyltetrahydrofolate: 2, 5
- GDP-D-rhamnose biosynthesis: 2, 3
- GDP-6-deoxy-D-talose biosynthesis: 2, 3
- alginate biosynthesis II (bacterial): 2, 9
- alginate biosynthesis I (algal): 2, 9
- UDP-alpha-D-glucose biosynthesis I: 2, 16
- trehalose degradation II (cytosolic): 2, 13
- GDP-glucose biosynthesis: 2, 13
- trehalose degradation V: 2, 13
- sorbitol biosynthesis II: 2, 5
- L-glutamate degradation XI (reductive Stickland reaction): 2, 7
- ammonia assimilation cycle II: 2, 17
- ammonia assimilation cycle I: 2, 16
- glutathione biosynthesis: 2, 4
- glycerol degradation I: 2, 6
- creatine biosynthesis: 2, 2
- D-xylose degradation IV: 2, 5
- L-arabinose degradation IV: 2, 5
- glycolate and glyoxylate degradation II: 2, 2
- glycerophosphodiester degradation: 2, 14
- methylglyoxal degradation I: 2, 10
- mono-trans, poly-cis decaprenyl phosphate biosynthesis: 2, 36
- guanine and guanosine salvage II: 2, 4
- 6-hydroxymethyl-dihydropterin diphosphate biosynthesis II (Methanocaldococcus): 2, 1
- tetrahydromethanopterin biosynthesis: 2, 1
- tetrahydrofolate biosynthesis II: 2, 5
- L-methionine biosynthesis III: 2, 2
- L-threonine biosynthesis: 2, 3
- ferrichrome A biosynthesis: 2, 11
- 3-hydroxy-4-methyl-anthranilate biosynthesis I: 2, 9
- L-tryptophan degradation to 2-amino-3-carboxymuconate semialdehyde: 2, 9
- 3-hydroxy-4-methyl-anthranilate biosynthesis II: 2, 9
- traumatin and (Z)-3-hexen-1-yl acetate biosynthesis: 2, 3
- crotonyl-CoA/ethylmalonyl-CoA/hydroxybutyryl-CoA cycle (engineered): 2, 11
- beta-1,4-D-mannosyl-N-acetyl-D-glucosamine degradation: 2, 7
- 1,5-anhydrofructose degradation: 2, 8
- propanoyl CoA degradation I: 2, 22
- mRNA capping I: 2, 5
- phosphatidylinositol biosynthesis I (bacteria): 2, 20
- myo-inositol biosynthesis: 2, 9
- myo-, chiro- and scyllo-inositol degradation: 2, 4
- streptomycin biosynthesis: 2, 9
- myo-inositol degradation I: 2, 12
- NAD phosphorylation and dephosphorylation: 2, 10
- NAD phosphorylation and transhydrogenation: 2, 10
- peptidoglycan recycling I: 2, 11
- CMP-N-acetylneuraminate biosynthesis I (eukaryotes): 2, 3
- nitrate reduction V (assimilatory): 2, 7
- hydroxymethylpyrimidine salvage: 2, 3
- L-citrulline degradation: 2, 3
- superpathway of ornithine degradation: 2, 7
- Methanobacterium thermoautotrophicum biosynthetic metabolism: 2, 4
- CO2 fixation into oxaloacetate (anaplerotic): 2, 34